Acetoin degradation in Rhodopila globiformis

Class: Ketone degradation. Proteins placed by automatic annotation (unreviewed entries).

Other members. Genes: CCS01_20130 (A0A2S6N639)
